One subsystem of EMBL GEMs Streptococcus minor DSM 17118, a genome-scale metabolic model of Streptococcus minor DSM 17118: 4 reactions and 3 genes.
The model file names no subsystems; reactions are grouped by the subsystem or pathway that their identifiers have in BiGG, VMH, KEGG or MetaCyc, so a group may be only a fragment of its pathway.

reaction | equation | compartment | EC | gene rule | PMID
DCMP deaminase | DCMP + H+ + H2O <=> DUMP + Ammonium | cytosol | 3.5.4.12 | WP_018167047.1 | -
Pyrimidine-nucleoside phosphorylase (cytosine) | Cytosine + Alpha-D-Ribose 1-phosphate => Cytidine + Phosphate | cytosol | 2.4.2.2 | WP_018167428.1 | -
ITP:cytidine 5'-phosphotransferase | Cytidine + ITP => CMP + H+ + IDP | cytosol | 2.7.1.48 | WP_018167033.1 | -
Uridine kinase (ITP:Uridine) | ITP + Uridine => H+ + IDP + UMP | cytosol | 2.7.1.48 | WP_018167033.1 | -

Subsystem: Pyrimidine metabolism